Organism: Glycine max
Source: MapMan bin assignment (MapMan store resource 533)

Subgroup 1 (5):
LOC100781229, LOC100500260, LOC100797904, LOC100787294, LOC100527431

Subgroup 2 (2):
- LOC100788345 (phospholipase A I)
- LOC100818519 (phospholipase A I)

Subgroup 3 (12):
LOC100777122, glyma.14g081400, LOC100812523, LOC100802647, LOC100777639, LOC100776229, glyma.17g243900, LOC100799835, glyma.17g244100, LOC100798783, LOC100783909, LOC100802114

Subgroup 4 (8):
LOC100777557 LOC100784729 LOC100795441 LOC100800037 LOC100802299 LOC100806989 LOC100815051 LOC100818727

MapMan bin: Lipid metabolism > glycerolipid metabolism > glycerolipid degradation > phospholipase activities > phospholipase A2 activities
Identifier: 5.2.10.2.2
Parent bin: Lipid metabolism > glycerolipid metabolism > glycerolipid degradation > phospholipase activities
Child terms with annotated genes: Lipid metabolism > glycerolipid metabolism > glycerolipid degradation > phospholipase activities > phospholipase A2 activities > phospholipase A2 (sPLA2) (5); Lipid metabolism > glycerolipid metabolism > glycerolipid degradation > phospholipase activities > phospholipase A2 activities > phospholipase A2 (pPLA2-I) (2); Lipid metabolism > glycerolipid metabolism > glycerolipid degradation > phospholipase activities > phospholipase A2 activities > phospholipase A2 (pPLA2-II) (12); Lipid metabolism > glycerolipid metabolism > glycerolipid degradation > phospholipase activities > phospholipase A2 activities > phospholipase A2 (pPLA2-III) (8)
